# Protein modification > phosphorylation > STE protein kinase superfamily > protein kinase (MAP4K)

Organism: Trifolium pratense
Source: MapMan bin assignment (PLAZA 5.0)

Genes assigned to this bin (5):
TPR.G2279 TPR.G34818 TPR.G38829 TPR.G6550 TPR.G7967

Identifier: 18.4.2.3
Parent bin: Protein modification > phosphorylation > STE protein kinase superfamily
